SLAMF6
Organism: Canis lupus familiaris

Receptors in cell-cell communication lists:
SLAMF6: listed by ConnectomeDB2025; inferred from the human pair; PMID 15153464